Protein translocation > endoplasmic reticulum > co-translational insertion system > accessory component Sec62
Populus trichocarpa, MapMan bin assignment (PLAZA 5.0)

Identifier: 23.3.1.4
Parent bin: Protein translocation > endoplasmic reticulum > co-translational insertion system

Genes assigned to this bin (2):
- LOC7465146 (translocation protein sec62)
- LOC7467370 (uncharacterized LOC7467370)
